Organism: Tistrella mobilis KA081020-065. Proteins placed by automatic annotation (unreviewed entries).

Member: acyl phosphate:glycerol-3-phosphate acyltransferase (EC 2.3.1.275). Genes: plsY (TMO_2548, I3TNP8)
  an acyl phosphate + sn-glycerol 3-phosphate = a 1-acyl-sn-glycero-3-phosphate + phosphate [RHEA:34075]
Member: phosphate acyltransferase (EC 2.3.1.274). Genes: plsX (TMO_1811, I3TLL2)
  a fatty acyl-[ACP] + phosphate = an acyl phosphate + holo-[ACP] [RHEA:42292]

Pathway: phospholipid metabolism (lipid metabolism) in Tistrella mobilis KA081020-065.
